External stimuli response > pathogen > defense mechanisms > systemic acquired resistance (SAR) > pipecolic acid metabolism > pipecolate oxidase (SOX)
Anthoceros agrestis, MapMan bin assignment (PLAZA 5.0)

Identifier: 26.9.3.1.5.4
Parent bin: External stimuli response > pathogen > defense mechanisms > systemic acquired resistance (SAR) > pipecolic acid metabolism

Genes assigned to this bin (1):
- AagrBONN_evm.TU.Sc2ySwM_368.3376
